# Nutrient uptake > nitrogen assimilation > nitrate uptake system > nitrate-CPK-NLP signalling network

Organism: Manihot esculenta
Source: MapMan bin assignment (MapMan store resource 540)

Nutrient uptake > nitrogen assimilation > nitrate uptake system > nitrate-CPK-NLP signalling network > regulatory protein kinase (CPK10/30) of nitrate response (1):
LOC110599779

Nutrient uptake > nitrogen assimilation > nitrate uptake system > nitrate-CPK-NLP signalling network > transcription factor (NLP6/7) (2):
LOC110626753 LOC110609066

Identifier: 25.1.2.4
Parent bin: Nutrient uptake > nitrogen assimilation > nitrate uptake system
Child terms with annotated genes: Nutrient uptake > nitrogen assimilation > nitrate uptake system > nitrate-CPK-NLP signalling network > regulatory protein kinase (CPK10/30) of nitrate response (1); Nutrient uptake > nitrogen assimilation > nitrate uptake system > nitrate-CPK-NLP signalling network > transcription factor (NLP6/7) (2)
